Organism: Thalassospira profundimaris. Proteins placed by automatic annotation (unreviewed entries).

Sub-pathway: 2-oxobutanoate from pyruvate
Step 1 of 3: (R)-citramalate synthase (EC 2.3.3.21). Genes: TH25_21475 (A0A367WPT3), TH30_15970 (A0A367WSH5)
  pyruvate + acetyl-CoA + H2O = (3R)-citramalate + CoA + H(+) [RHEA:19045]

Sub-pathway: L-isoleucine from 2-oxobutanoate
Step 1 of 4: acetolactate synthase (EC 2.2.1.6). Genes: TH30_16475 (A0A367WRE4), TH30_16470 (A0A367WRE6), TH25_08810 (A0A367XDN7), TH25_08805 (A0A367XDT3)
  2 pyruvate + H(+) = (2S)-2-acetolactate + CO2 [RHEA:25249]
Step 2 of 4: ketol-acid reductoisomerase (NADP(+)) (EC 1.1.1.86); ketol-acid reductoisomerase [NAD(P)(+)] (EC 1.1.1.383). Genes: ilvC (TH30_16465, A0A367WR57), ilvC (TH25_08815, A0A367XE91)
  (2R)-2,3-dihydroxy-3-methylbutanoate + NADP(+) = (2S)-2-acetolactate + NADPH + H(+) [RHEA:22068]
  (2R,3R)-2,3-dihydroxy-3-methylpentanoate + NADP(+) = (S)-2-ethyl-2-hydroxy-3-oxobutanoate + NADPH + H(+) [RHEA:13493]
Step 3 of 4: dihydroxy-acid dehydratase (EC 4.2.1.9). Genes: ilvD (TH25_13455, A0A367X4N0)
  (2R)-2,3-dihydroxy-3-methylbutanoate = 3-methyl-2-oxobutanoate + H2O [RHEA:24809]
  (2R,3R)-2,3-dihydroxy-3-methylpentanoate = (S)-3-methyl-2-oxopentanoate + H2O [RHEA:27694]
Step 3 of 4: dihydroxy-acid dehydratase (EC 4.2.1.9). Genes: ilvD (TH30_20590, A0A367WPY2)
  (2R,3R)-2,3-dihydroxy-3-methylpentanoate = (S)-3-methyl-2-oxopentanoate + H2O [RHEA:27694]
  (2R)-2,3-dihydroxy-3-methylbutanoate = 3-methyl-2-oxobutanoate + H2O [RHEA:24809]
Step 4 of 4: branched-chain-amino-acid transaminase (EC 2.6.1.42). Genes: ilvE (TH25_22990, A0A367WLY7)
  L-isoleucine + 2-oxoglutarate = (S)-3-methyl-2-oxopentanoate + L-glutamate [RHEA:24801]
  L-leucine + 2-oxoglutarate = 4-methyl-2-oxopentanoate + L-glutamate [RHEA:18321]
  L-valine + 2-oxoglutarate = 3-methyl-2-oxobutanoate + L-glutamate [RHEA:24813]
Step 4 of 4: branched-chain-amino-acid transaminase (EC 2.6.1.42). Genes: ilvE (TH30_10515, A0A367WXQ9)
  L-isoleucine + 2-oxoglutarate = (S)-3-methyl-2-oxopentanoate + L-glutamate [RHEA:24801]
  L-valine + 2-oxoglutarate = 3-methyl-2-oxobutanoate + L-glutamate [RHEA:24813]
  L-leucine + 2-oxoglutarate = 4-methyl-2-oxopentanoate + L-glutamate [RHEA:18321]

Pathway: L-isoleucine biosynthesis (amino-acid biosynthesis) in Thalassospira profundimaris.
